A KEGG organism pathway
Organism: Lolium perenne (perennial ryegrass) (Eukaryotes > Plants > Monocots > Grass family)
Genes are placed on KEGG's reference pathway by orthology. The organism may not use every step.

Genes:
127317099: light-harvesting complex I chlorophyll a/b binding protein 1 [K08907]
127301430: photosystem I chlorophyll a/b-binding protein 6, chloroplastic [K08908]
127307607: light-harvesting complex I chlorophyll a/b binding protein 3 [K08909]
127301346: chlorophyll a-b binding protein 1B-20, chloroplastic [K08910]
127305913: light-harvesting complex I chlorophyll a/b binding protein 5 [K08911]
127298454: chlorophyll a-b binding protein, chloroplastic-like [K08912]
127308149: chlorophyll a-b binding protein, chloroplastic [K08912]
127316362: chlorophyll a-b binding protein 2, chloroplastic-like [K08912]
127316363: chlorophyll a-b binding protein 2, chloroplastic-like [K08912]
127317440: chlorophyll a-b binding protein 2, chloroplastic-like [K08912]
127327642: chlorophyll a-b binding protein 2, chloroplastic [K08912]
127343631: chlorophyll a-b binding protein 2, chloroplastic-like [K08912]
127323252: light-harvesting complex II chlorophyll a/b binding protein 2 [K08913]
127333082: light-harvesting complex II chlorophyll a/b binding protein 3 [K08914]
127333096: light-harvesting complex II chlorophyll a/b binding protein 4 [K08915]
127294026: light-harvesting complex II chlorophyll a/b binding protein 5 [K08916]
127335091: light-harvesting complex II chlorophyll a/b binding protein 6 [K08917]
127300580: light-harvesting complex II chlorophyll a/b binding protein 7 [K14172]

This pathway is Photosynthesis - antenna proteins - Lolium perenne (perennial ryegrass).
KEGG pathway lper00196
Class: Metabolism > Energy metabolism
